A KEGG organism pathway
Organism: Leucobacter allii (Prokaryotes > Bacteria > Actinomycetota > Leucobacter)
Genes are placed on KEGG's reference pathway by orthology. The organism may not use every step.

[Reaction sequence 1]
Step 1: Pyruvate + Thiamin diphosphate => 2-(alpha-Hydroxyethyl)thiamine diphosphate. Pyruvate + Thiamin diphosphate <=> 2-(alpha-Hydroxyethyl)thiamine diphosphate + CO2 (R00014, EC 1.2.4.1). Catalysed by pyruvate dehydrogenase E1 component: aceE (MUN78_07460).
Step 2: 2-(alpha-Hydroxyethyl)thiamine diphosphate + Enzyme N6-(lipoyl)lysine <=> [Dihydrolipoyllysine-residue acetyltransferase] S-acetyldihydrolipoyllysine + Thiamin diphosphate (R03270, EC 1.2.4.1). Catalysed by pyruvate dehydrogenase E1 component: aceE.
Step 3: [Dihydrolipoyllysine-residue acetyltransferase] S-acetyldihydrolipoyllysine => Acetyl-CoA + Enzyme N6-(dihydrolipoyl)lysine. Acetyl-CoA + Enzyme N6-(dihydrolipoyl)lysine <=> CoA + [Dihydrolipoyllysine-residue acetyltransferase] S-acetyldihydrolipoyllysine (R02569, EC 2.3.1.12). Catalysed by pyruvate dehydrogenase E2 component (dihydrolipoyllysine-residue acetyltransferase): sucB (MUN78_07330), MUN78_14515.
- Alternative to steps 1-3: Pyruvate => Acetyl-CoA. Pyruvate + CoA + NAD+ <=> Acetyl-CoA + CO2 + NADH + H+ (R00209, EC 1.2.1.104). Catalysed by pyruvate dehydrogenase E1 component: aceE; dihydrolipoyl dehydrogenase: lpdA (MUN78_07325); pyruvate dehydrogenase E2 component (dihydrolipoyllysine-residue acetyltransferase): sucB, MUN78_14515.
Step 4: Enzyme N6-(dihydrolipoyl)lysine <=> Enzyme N6-(lipoyl)lysine. Enzyme N6-(dihydrolipoyl)lysine + NAD+ <=> Enzyme N6-(lipoyl)lysine + NADH + H+ (R07618, EC 1.8.1.4). Catalysed by dihydrolipoyl dehydrogenase: lpdA.

[Reaction sequence 2]
Step 1: Glycine + Lipoylprotein <=> [Protein]-S8-aminomethyldihydrolipoyllysine + CO2 (R03425, EC 1.4.4.2). Catalysed by glycine cleavage system P protein (glycine dehydrogenase): gcvP (MUN78_10610).
Step 2: [Protein]-S8-aminomethyldihydrolipoyllysine + Tetrahydrofolate <=> Dihydrolipoylprotein + 5,10-Methylenetetrahydrofolate + Ammonia (R04125, EC 2.1.2.10). Catalysed by glycine cleavage system T protein (aminomethyltransferase): gcvT (MUN78_10605).
Step 3: Dihydrolipoylprotein <=> Lipoylprotein. Dihydrolipoylprotein + NAD+ <=> Lipoylprotein + NADH + H+ (R03815, EC 1.8.1.4). Catalysed by dihydrolipoyl dehydrogenase: lpdA.
Step 4: From the substrate of step 2: Glycine + Tetrahydrofolate => Ammonia + 5,10-Methylenetetrahydrofolate. Glycine + Tetrahydrofolate + NAD+ <=> 5,10-Methylenetetrahydrofolate + Ammonia + CO2 + NADH + H+ (R01221, EC 1.4.1.27). Catalysed by glycine cleavage system P protein (glycine dehydrogenase): gcvP; dihydrolipoyl dehydrogenase: lpdA; glycine cleavage system T protein (aminomethyltransferase): gcvT; glycine cleavage system H protein: gcvH (MUN78_10600).

[Further reactions]
- Links Enzyme N6-(dihydrolipoyl)lysine + 2-Methylpropanoyl-CoA and [Dihydrolipoyllysine-residue (2-methylpropanoyl)transferase] S-(2-methylpropanoyl)dihydrolipoyllysine. 2-Methylpropanoyl-CoA + Enzyme N6-(dihydrolipoyl)lysine <=> CoA + [Dihydrolipoyllysine-residue (2-methylpropanoyl)transferase] S-(2-methylpropanoyl)dihydrolipoyllysine (R02662, EC 2.3.1.168). Catalysed by 2-oxoisovalerate dehydrogenase E2 component (dihydrolipoyl transacylase): MUN78_15765.
- Links Enzyme N6-(dihydrolipoyl)lysine + (S)-2-Methylbutanoyl-CoA and [Dihydrolipoyllysine-residue (2-methylpropanoyl)transferase] S-(2-methylbutanoyl)dihydrolipoyllysine. (S)-2-Methylbutanoyl-CoA + Enzyme N6-(dihydrolipoyl)lysine <=> CoA + [Dihydrolipoyllysine-residue (2-methylpropanoyl)transferase] S-(2-methylbutanoyl)dihydrolipoyllysine (R03174, EC 2.3.1.168). Catalysed by 2-oxoisovalerate dehydrogenase E2 component (dihydrolipoyl transacylase): MUN78_15765.
- Links Enzyme N6-(dihydrolipoyl)lysine + 3-Methylbutanoyl-CoA and [Dihydrolipoyllysine-residue (2-methylpropanoyl)transferase] S-(3-methylbutanoyl)dihydrolipoyllysine. 3-Methylbutanoyl-CoA + Enzyme N6-(dihydrolipoyl)lysine <=> CoA + [Dihydrolipoyllysine-residue (2-methylpropanoyl)transferase] S-(3-methylbutanoyl)dihydrolipoyllysine (R04097, EC 2.3.1.168). Catalysed by 2-oxoisovalerate dehydrogenase E2 component (dihydrolipoyl transacylase): MUN78_15765.
- 2-Oxoglutarate + Thiamin diphosphate => 3-Carboxy-1-hydroxypropyl-ThPP. 2-Oxoglutarate + Thiamin diphosphate <=> 3-Carboxy-1-hydroxypropyl-ThPP + CO2 (R00621, EC 1.2.4.2). Catalysed by multifunctional 2-oxoglutarate metabolism enzyme: MUN78_04210.
- 3-Carboxy-1-hydroxypropyl-ThPP + Enzyme N6-(lipoyl)lysine <=> [Dihydrolipoyllysine-residue succinyltransferase] S-succinyldihydrolipoyllysine + Thiamin diphosphate (R03316, EC 1.2.4.2). Catalysed by multifunctional 2-oxoglutarate metabolism enzyme: MUN78_04210.
- Links Thiamin diphosphate + 3-Methyl-2-oxobutanoic acid and 2-Methyl-1-hydroxypropyl-ThPP. 3-Methyl-2-oxobutanoic acid + Thiamin diphosphate <=> 2-Methyl-1-hydroxypropyl-ThPP + CO2 (R07599, EC 1.2.4.4). Catalysed by 2-oxoisovalerate dehydrogenase E1 component subunit beta: MUN78_15760; 2-oxoisovalerate dehydrogenase E1 component: MUN78_14525.
- Links 2-Methyl-1-hydroxypropyl-ThPP + Enzyme N6-(lipoyl)lysine and Thiamin diphosphate + [Dihydrolipoyllysine-residue (2-methylpropanoyl)transferase] S-(2-methylpropanoyl)dihydrolipoyllysine. 2-Methyl-1-hydroxypropyl-ThPP + Enzyme N6-(lipoyl)lysine <=> [Dihydrolipoyllysine-residue (2-methylpropanoyl)transferase] S-(2-methylpropanoyl)dihydrolipoyllysine + Thiamin diphosphate (R07600, EC 1.2.4.4). Catalysed by 2-oxoisovalerate dehydrogenase E1 component subunit beta: MUN78_15760; 2-oxoisovalerate dehydrogenase E1 component: MUN78_14525.
- Links Thiamin diphosphate + 4-Methyl-2-oxopentanoate and 3-Methyl-1-hydroxybutyl-ThPP. 4-Methyl-2-oxopentanoate + Thiamin diphosphate <=> 3-Methyl-1-hydroxybutyl-ThPP + CO2 (R07601, EC 1.2.4.4). Catalysed by 2-oxoisovalerate dehydrogenase E1 component subunit beta: MUN78_15760; 2-oxoisovalerate dehydrogenase E1 component: MUN78_14525.
- Links 3-Methyl-1-hydroxybutyl-ThPP + Enzyme N6-(lipoyl)lysine and Thiamin diphosphate + [Dihydrolipoyllysine-residue (2-methylpropanoyl)transferase] S-(3-methylbutanoyl)dihydrolipoyllysine. 3-Methyl-1-hydroxybutyl-ThPP + Enzyme N6-(lipoyl)lysine <=> [Dihydrolipoyllysine-residue (2-methylpropanoyl)transferase] S-(3-methylbutanoyl)dihydrolipoyllysine + Thiamin diphosphate (R07602, EC 1.2.4.4). Catalysed by 2-oxoisovalerate dehydrogenase E1 component subunit beta: MUN78_15760; 2-oxoisovalerate dehydrogenase E1 component: MUN78_14525.
- Links Thiamin diphosphate + (S)-3-Methyl-2-oxopentanoic acid and 2-Methyl-1-hydroxybutyl-ThPP. (S)-3-Methyl-2-oxopentanoic acid + Thiamin diphosphate <=> 2-Methyl-1-hydroxybutyl-ThPP + CO2 (R07603, EC 1.2.4.4). Catalysed by 2-oxoisovalerate dehydrogenase E1 component subunit beta: MUN78_15760; 2-oxoisovalerate dehydrogenase E1 component: MUN78_14525.
- Links 2-Methyl-1-hydroxybutyl-ThPP + Enzyme N6-(lipoyl)lysine and Thiamin diphosphate + [Dihydrolipoyllysine-residue (2-methylpropanoyl)transferase] S-(2-methylbutanoyl)dihydrolipoyllysine. 2-Methyl-1-hydroxybutyl-ThPP + Enzyme N6-(lipoyl)lysine <=> [Dihydrolipoyllysine-residue (2-methylpropanoyl)transferase] S-(2-methylbutanoyl)dihydrolipoyllysine + Thiamin diphosphate (R07604, EC 1.2.4.4). Catalysed by 2-oxoisovalerate dehydrogenase E1 component subunit beta: MUN78_15760; 2-oxoisovalerate dehydrogenase E1 component: MUN78_14525.
- [Dihydrolipoyllysine-residue succinyltransferase] S-succinyldihydrolipoyllysine => Succinyl-CoA + Enzyme N6-(dihydrolipoyl)lysine. Succinyl-CoA + Enzyme N6-(dihydrolipoyl)lysine <=> CoA + [Dihydrolipoyllysine-residue succinyltransferase] S-succinyldihydrolipoyllysine (R02570, EC 2.3.1.61). Catalysed by multifunctional 2-oxoglutarate metabolism enzyme: MUN78_04210.
- (R)-Lipoate => Lipoyl-AMP. ATP + (R)-Lipoate <=> Diphosphate + Lipoyl-AMP (R07770, EC 6.3.1.20). Catalysed by lipoate---protein ligase: MUN78_14355.
- Octanoic acid => [Lipoyl-carrier protein E2]-N6-octanoyl-L-lysine. ATP + Octanoic acid + Lipoyl-carrier protein E2 <=> [Lipoyl-carrier protein E2]-N6-octanoyl-L-lysine + AMP + Diphosphate (R12429, EC 6.3.1.20). Catalysed by lipoate---protein ligase: MUN78_14355.
- (R)-Lipoate => Lipoylprotein. ATP + (R)-Lipoate + Glycine cleavage system H <=> Lipoylprotein + AMP + Diphosphate (R12433, EC 6.3.1.20). Catalysed by lipoate---protein ligase: MUN78_14355.
- Dihydrolipoate => Dihydrolipoyl-AMP. ATP + Dihydrolipoate <=> Dihydrolipoyl-AMP + Diphosphate (R12434). Catalysed by lipoate---protein ligase: MUN78_14355.
- (R)-Lipoate => Enzyme N6-(lipoyl)lysine. ATP + (R)-Lipoate + Lipoyl-carrier protein E2 <=> Enzyme N6-(lipoyl)lysine + AMP + Diphosphate (R12449, EC 6.3.1.20). Catalysed by lipoate---protein ligase: MUN78_14355.

The pathway described above: Lipoic acid metabolism - Leucobacter allii
KEGG pathway lall00785
Class: Metabolism > Metabolism of cofactors and vitamins

[Modules complete in this genome]
- Glycine cleavage system (M00621)
- Pyruvate oxidation, pyruvate => acetyl-CoA (M00307)
